Phosphatidylethanolamine biosynthesis in Anaerovirgula multivorans

Class: Phospholipid metabolism. Proteins placed by automatic annotation (unreviewed entries).

Sub-pathway: phosphatidylethanolamine from CDP-diacylglycerol
Step 2 of 2: phosphatidylserine decarboxylase (EC 4.1.1.65). Genes: psd (SAMN05446037_100489, A0A239BRB3)
  a 1,2-diacyl-sn-glycero-3-phospho-L-serine + H(+) = a 1,2-diacyl-sn-glycero-3-phosphoethanolamine + CO2 [RHEA:20828]
